Organism: Halotia branconii CENA392, genome GCF_029953635.1 (Cyanobacteriota); 3 of 18 orthologous groups of one pathway present.

- VirB4, Type IV secretion system ATPase VirB4 (COG3451): QI031_RS08190 (WP_281484691.1, 916 aa), QI031_RS31410 (WP_281486265.1, 940 aa)
- VirD4, Type IV secretion/DNA transfer system ATPase VirD4/TraG/TraD (COG3505): QI031_RS31445 (WP_281486272.1, 595 aa)
- TraF, Type IV secretion/DNA transfer system protease TraF (COG4959): QI031_RS02230 (WP_281483605.1, 174 aa)
Not found in this genome: VirB1 (COG6031), VirB2 (COG3838), VirB3 (COG3702), VirB5 (COG6032), VirB6 (COG3704), VirB7 (COG6033), VirB8 (COG3736), VirB9 (COG3504), VirB10 (COG2948), VirB11 (COG0630), VirD2 (COG3843), VirJ (COG3946), TrbD (COG5268), TrbF (COG3701), TrbL (COG3846)

Pathway or system: Type IV secretion system.
